CDP-diacylglycerol biosynthesis III in Pleurocladia lacustris
Subsystem of phaeogem Pleurocladia lacustris, a genome-scale metabolic model of Pleurocladia lacustris. It holds 3 reactions and 20 genes.

1. 1-acylglycerol-3-phosphate O-acyltransferase (1-ACYLGLYCEROL-3-P-ACYLTRANSFER-RXN)
   an acyl-[acyl-carrier protein] + a 2-lysophosphatidate => a phosphatidate + a soluble [acyl-carrier protein]  (cytosol)
   Genes: (P_lacustris_contig564_12093_1) or (P_lacustris_contig455_10747_1) or (P_lacustris_contig513_11515_1) or (P_lacustris_contig22_6495_1) or (P_lacustris_contig97_16023_1) or (P_lacustris_contig287_8316_1) or (P_lacustris_contig2385_7153_1) or (P_lacustris_contig495_11253_1) or (P_lacustris_contig246_7403_1) or (P_lacustris_contig455_10748_1) or (P_lacustris_contig1346_2446_1) or (P_lacustris_contig94_15801_1) or (P_lacustris_contig2385_7155_1 and P_lacustris_contig2385_7154_1)

2. phosphatidate cytidylyltransferase (CDPDIGLYSYN-RXN)
   CTP + a phosphatidate + H+ => a CDP-diacylglycerol + diphosphate  (cytosol)
   Genes: (P_lacustris_contig69_13488_1) or (P_lacustris_contig168_4301_1) or (P_lacustris_contig1051_489_1) or (P_lacustris_contig753_14152_1) or (P_lacustris_contig1051_489_1 and P_lacustris_contig168_4301_1) or (P_lacustris_contig28_8187_1)

3. sn-Glycerol-3-phosphate:NAD+ 2-oxidoreductase (GLYC3PDEHYDROGBIOSYN-RXN)
   glycerone phosphate + NAD(P)H + H+ => sn-glycerol 3-phosphate + NAD(P)+  (cytosol)
   Genes: P_lacustris_contig1272_1975_1

Genes: P_lacustris_contig564_12093_1, P_lacustris_contig455_10747_1, P_lacustris_contig513_11515_1, P_lacustris_contig22_6495_1, P_lacustris_contig97_16023_1, P_lacustris_contig287_8316_1, P_lacustris_contig2385_7153_1, P_lacustris_contig495_11253_1, P_lacustris_contig246_7403_1, P_lacustris_contig455_10748_1, P_lacustris_contig1346_2446_1, P_lacustris_contig94_15801_1, P_lacustris_contig2385_7155_1, P_lacustris_contig2385_7154_1, P_lacustris_contig69_13488_1, P_lacustris_contig168_4301_1, P_lacustris_contig1051_489_1, P_lacustris_contig753_14152_1, P_lacustris_contig28_8187_1, P_lacustris_contig1272_1975_1